One subsystem of ecModel_batch_improved (Yeast-Species-GEMs, ec_Lachancea_fermentati_GEM), a genome-scale metabolic model of Lachancea fermentati: 4 reactions and 4 genes.

1. glutamate dehydrogenase (NADP), EC 1.4.1.4
   2-oxoglutarate + ammonium + H+ + NADPH → H2O + L-glutamate + NADP(+)  (cytoplasm)
   Genes: A0A1G4MC55_LACFM

2. glutamate dehydrogenase (NAD) (No1)
   H2O + L-glutamate + NAD + 1.1574e-05 prot_A0A1G4MJJ1 → 2-oxoglutarate + ammonium + H+ + NADH  (cytoplasm)
   Genes: A0A1G4MJJ1_LACFM

3. glutamate synthase (NADH2), EC 1.4.1.14
   2-oxoglutarate + H+ + L-glutamine + NADH → 2 L-glutamate + NAD  (cytoplasm)
   Genes: A0A1G4M7J5_LACFM

4. glutamine synthetase (No1)
   ammonium + ATP + L-glutamate + 3.9124e-05 prot_A0A1G4M8Q1 → ADP + H+ + L-glutamine + phosphate  (cytoplasm)
   Genes: A0A1G4M8Q1_LACFM

Subsystem: Nitrogen metabolism